Pathway: Galactose metabolism - Rhodococcus qingshengii
KEGG pathway rqi00052
Organism: Rhodococcus qingshengii (Prokaryotes > Bacteria > Actinomycetota > Rhodococcus)
The steps and any description are KEGG's general ones. This genome's genes are matched to them by orthology.
Class: Metabolism > Carbohydrate metabolism

Galactose degradation, Leloir pathway, galactose => alpha-D-glucose-1P (module M00632, complete in this genome):
Step 1: D-Galactose <=> alpha-D-Galactose (R10619, EC 5.1.3.3). Catalysed by aldose 1-epimerase: C1M55_23215.
Step 2: alpha-D-Galactose => alpha-D-Galactose 1-phosphate. ATP + alpha-D-Galactose <=> ADP + alpha-D-Galactose 1-phosphate (R01092, EC 2.7.1.6). Catalysed by galactokinase: galK (C1M55_27930).
Step 3: alpha-D-Galactose 1-phosphate + UDP-glucose <=> UDP-alpha-D-galactose + D-Glucose 1-phosphate. UDP-glucose + alpha-D-Galactose 1-phosphate <=> D-Glucose 1-phosphate + UDP-alpha-D-galactose (R00955, EC 2.7.7.12). Catalysed by UDPglucose--hexose-1-phosphate uridylyltransferase: galT (C1M55_27925).
Step 4: UDP-alpha-D-galactose <=> UDP-glucose. UDP-glucose <=> UDP-alpha-D-galactose (R00291, EC 5.1.3.2). Catalysed by UDP-glucose 4-epimerase: galE (C1M55_14120), C1M55_08285, galE (C1M55_15555), C1M55_16415, C1M55_01260.

Further reactions:
  UDP-alpha-D-galactose <=> UDP-alpha-D-galactofuranose (R00505, EC 5.4.99.9). Catalysed by UDP-galactopyranose mutase: glf (C1M55_01080).
  D-Tagatose 6-phosphate <=> D-Tagatose 1,6-bisphosphate. D-Tagatose 6-phosphate + ATP <=> D-Tagatose 1,6-bisphosphate + ADP (R03236, EC 2.7.1.11). Catalysed by ATP-dependent phosphofructokinase / diphosphate-dependent phosphofructokinase: C1M55_12465.
  alpha-D-Glucose <=> alpha-D-Glucose 6-phosphate. ATP + alpha-D-Glucose <=> ADP + alpha-D-Glucose 6-phosphate (R01786, EC 2.7.1.2). Catalysed by glucokinase: C1M55_05450, C1M55_17630, C1M55_04710.
  Sucrose => D-Glucose + D-Fructose. Sucrose + H2O <=> D-Fructose + D-Glucose (R00801, EC 3.2.1.20). Catalysed by alpha-glucosidase: C1M55_18885.
  D-Glucose 1-phosphate <=> UDP-glucose. UTP + D-Glucose 1-phosphate <=> Diphosphate + UDP-glucose (R00289, EC 2.7.7.9). Catalysed by UTP--glucose-1-phosphate uridylyltransferase: C1M55_06585, C1M55_22115.
  D-Glucose 1-phosphate <=> alpha-D-Glucose 6-phosphate (R00959, EC 5.4.2.2). Catalysed by phosphoglucomutase: C1M55_11860.

Compounds on the reference map, across all species:
UDP-glucose; D-Glucose; UDP-alpha-D-galactose; D-Fructose 6-phosphate; Sucrose; D-Fructose; D-Glucose 1-phosphate; Glycerone phosphate; Glycerol; D-Glyceraldehyde 3-phosphate; D-Galactose; myo-Inositol; D-Mannose; Lactose; alpha-D-Glucose; alpha-D-Galactose 1-phosphate; Raffinose; D-Glyceraldehyde; alpha-D-Glucose 6-phosphate; D-Sorbitol; D-Tagatose; D-Galactonate; alpha-D-Galactose; D-Tagatose 6-phosphate; D-Galactose 6-phosphate; N-Acetyl-D-galactosamine; 2-Dehydro-3-deoxy-D-galactonate; alpha-D-Galactosyl-(1->3)-1D-myo-inositol; 2-Dehydro-3-deoxy-6-phospho-D-galactonate; Stachyose; Galactitol; D-Galactosamine; D-Galactono-1,5-lactone; D-Galactono-1,4-lactone; UDP-alpha-D-galactofuranose; D-Tagatose 1,6-bisphosphate; Lactose 6'-phosphate; Melibiitol; Epimelibiose; 3-beta-D-Galactosyl-sn-glycerol; Melibiose; D-Gal alpha 1->6D-Gal alpha 1->6D-Glucose; Galactan; Galactitol 1-phosphate; N-Acetyl-D-galactosamine 6-phosphate; D-Galactosamine 6-phosphate

Modules complete in this genome:
  Galactose degradation, Leloir pathway, galactose => alpha-D-glucose-1P (M00632)
  UDP-Gal biosynthesis, Gal => UDP-Gal (M00554)
  UDP-Galf biosynthesis, UDP-Glc => UDP-Galf (M01004)

Related pathways:
  Glycolysis / Gluconeogenesis; Pentose phosphate pathway; Pentose and glucuronate interconversions; Fructose and mannose metabolism; Amino sugar and nucleotide sugar metabolism
